Anaplerotic Reactions in Lactobacillus tucceti DSM 20183
Subsystem of EMBL GEMs Lactobacillus tucceti DSM 20183, a genome-scale metabolic model of Lactobacillus tucceti DSM 20183. It holds 3 reactions and 3 genes.
The model file names no subsystems; reactions are grouped by the subsystem or pathway that their identifiers have in BiGG, VMH, KEGG or MetaCyc, so a group may be only a fragment of its pathway.

- L-Malate + NAD+ => CO2 + NADH + Pyruvate in the cytosol. Malic enzyme (NAD) (EC 1.1.1.39), encoded by WP_057764074.1.
- H2O + Diphosphate => H+ + 2 Phosphate in the cytosol. Inorganic diphosphatase (EC 3.6.1.1), encoded by WP_057764196.1 or WP_057764812.1.
- H2O + Inorganic triphosphate => H+ + Phosphate + Diphosphate in the cytosol. Inorganic triphosphatase (EC 3.6.1.25), encoded by WP_057764812.1.